L-alanine degradation via dehydrogenase pathway in Hymenobacter glacialis

Class: Amino-acid degradation. Proteins placed by automatic annotation (unreviewed entries).

Sub-pathway: NH(3) and pyruvate from L-alanine
Step 1 of 1: alanine dehydrogenase (EC 1.4.1.1). Genes: BEN48_09040 (A0A1G1TCB5)
  L-alanine + NAD(+) + H2O = pyruvate + NH4(+) + NADH + H(+) [RHEA:18405]
